Propanoate degradation in Solilutibacter oculi

Class: Organic acid metabolism. Proteins placed by automatic annotation (unreviewed entries).

Member: aconitate hydratase (EC 4.2.1.3); 2-methylisocitrate dehydratase (EC 4.2.1.99). Genes: acnB (DCD74_04140, A0A344J4N2)
  citrate = D-threo-isocitrate [RHEA:10336]
  (2S,3R)-3-hydroxybutane-1,2,3-tricarboxylate = 2-methyl-cis-aconitate + H2O [RHEA:17941]
Member: methylisocitrate lyase (EC 4.1.3.30). Genes: prpB (DCD74_01720, A0A344J3G9)
  (2S,3R)-3-hydroxybutane-1,2,3-tricarboxylate = pyruvate + succinate [RHEA:16809]
